Organism: Panaeolus cyanescens. Proteins placed by automatic annotation (unreviewed entries).

Sub-pathway: phosphatidylglycerol from CDP-diacylglycerol
Step 1 of 2: CDP-diacylglycerol--glycerol-3-phosphate 1-phosphatidyltransferase (EC 2.7.8.5). Genes: CVT24_009106 (A0A409VAL3)
  a CDP-1,2-diacyl-sn-glycerol + sn-glycerol 3-phosphate = a 1,2-diacyl-sn-glycero-3-phospho-(1'-sn-glycero-3'-phosphate) + CMP + H(+) [RHEA:12593]

Pathway: phosphatidylglycerol biosynthesis (phospholipid metabolism) in Panaeolus cyanescens.
